Path2Models BMID000000140898: Insect hormone biosynthesis
Organism: Anabaena variabilis (strain ATCC 29413 / PCC 7937)
1 reaction.
The model assigns no subsystems; reactions are grouped by the KEGG pathway of their KEGG reaction, so a group may be only a fragment of its pathway. Arrows are two-way because the pipeline did not curate directions.

1. 2-trans,6-trans-farnesol:NADP+ 1-oxidoreductase (MNXR7098_i), EC 1.1.1.216
   H(+) + (2E,6E)-farnesal + NADPH <-> (2E,6E)-farnesol + NADP(+)  (intracellular)